D-tagatose 6-phosphate degradation in Sporolactobacillus laevolacticus DSM 442

Class: Carbohydrate metabolism. Proteins placed by automatic annotation (unreviewed entries).

Sub-pathway: D-glyceraldehyde 3-phosphate and glycerone phosphate from D-tagatose 6-phosphate
Step 1 of 2: tagatose-6-phosphate kinase (EC 2.7.1.144). Genes: P343_13250 (V6IVK2), P343_09100 (V6IWV6), P343_12145 (V6J3P3)
  D-tagatofuranose 6-phosphate + ATP = D-tagatofuranose 1,6-bisphosphate + ADP + H(+) [RHEA:12420]
Step 2 of 2: tagatose-bisphosphate aldolase (EC 4.1.2.40). Genes: lacD (P343_15875, V6IUE6)
  D-tagatofuranose 1,6-bisphosphate = D-glyceraldehyde 3-phosphate + dihydroxyacetone phosphate [RHEA:22948]
